Pathway: Pyrimidine metabolism - Pseudoxanthomonas daejeonensis
KEGG pathway pdd00240
Organism: Pseudoxanthomonas daejeonensis (Prokaryotes > Bacteria > other Gammaproteobacteria > Pseudoxanthomonas)
Derived from the reference map by orthology, which does not show that the pathway is active here.
Only part of this genome's gene assignments is listed here.
Class: Metabolism > Nucleotide metabolism

## Pyrimidine deoxyribonucleotide biosynthesis, UDP => dTTP (module M00938, complete in this genome)
(1) UDP => dUDP. dUDP + Thioredoxin disulfide + H2O <=> Thioredoxin + UDP (R02018, EC 1.17.4.1). Catalysed by ribonucleoside-diphosphate reductase alpha chain: MNQ95_06290, MNQ95_08780; ribonucleoside-diphosphate reductase beta chain: MNQ95_06280.
(2) dUDP <=> dUTP. ATP + dUDP <=> ADP + dUTP (R02331, EC 2.7.4.6). Catalysed by nucleoside-diphosphate kinase: ndk (MNQ95_15050).
(3) dUTP => dUMP. dUTP + H2O <=> dUMP + Diphosphate (R02100, EC 3.6.1.23). Catalysed by dUTP diphosphatase: dut (MNQ95_05600).
(4) dUMP => dTMP. dUMP + 5,10-Methylenetetrahydrofolate <=> Dihydrofolate + dTMP (R02101, EC 2.1.1.45). Catalysed by thymidylate synthase: MNQ95_03210.
(5) dTMP => dTDP. ATP + dTMP <=> ADP + dTDP (R02094, EC 2.7.4.9). Catalysed by dTMP kinase: tmk (MNQ95_00920).
(6) dTDP <=> dTTP. ATP + dTDP <=> ADP + dTTP (R02093, EC 2.7.4.6). Catalysed by nucleoside-diphosphate kinase: ndk.

## Pyrimidine ribonucleotide biosynthesis, UMP => UDP/UTP,CDP/CTP (module M00052, complete in this genome)
(1) UMP <=> UDP. ATP + UMP <=> ADP + UDP (R00158, EC 2.7.4.22). Catalysed by uridylate kinase: pyrH (MNQ95_11340).
(2) UDP <=> UTP. ATP + UDP <=> ADP + UTP (R00156, EC 2.7.4.6). Catalysed by nucleoside-diphosphate kinase: ndk.
(3) UTP => CTP. ATP + UTP + Ammonia <=> ADP + Orthophosphate + CTP (R00571, EC 6.3.4.2). Catalysed by CTP synthase: MNQ95_11280. Alternatively: ATP + UTP + L-Glutamine + H2O <=> ADP + Orthophosphate + CTP + L-Glutamate (R00573, EC 6.3.4.2). Catalysed by CTP synthase: MNQ95_11280.
(4) CTP <=> CDP. ATP + CDP <=> ADP + CTP (R00570, EC 2.7.4.6). Catalysed by nucleoside-diphosphate kinase: ndk.

## Deoxyribonucleotide biosynthesis, ADP/GDP/CDP/UDP => dATP/dGTP/dCTP/dUTP (module M00053, complete in this genome)
(1) ADP => dADP. dADP + Thioredoxin disulfide + H2O <=> Thioredoxin + ADP (R02017, EC 1.17.4.1). Catalysed by ribonucleoside-diphosphate reductase alpha chain: MNQ95_06290, MNQ95_08780; ribonucleoside-diphosphate reductase beta chain: MNQ95_06280.
(2) dADP => dATP. ATP + dADP <=> ADP + dATP (R01137, EC 2.7.4.6). Catalysed by nucleoside-diphosphate kinase: ndk.
(3) New starting compound: GDP => dGDP. dGDP + Thioredoxin disulfide + H2O <=> GDP + Thioredoxin (R02019, EC 1.17.4.1). Catalysed by ribonucleoside-diphosphate reductase alpha chain: MNQ95_06290, MNQ95_08780; ribonucleoside-diphosphate reductase beta chain: MNQ95_06280.
(4) dGDP => dGTP. ATP + dGDP <=> ADP + dGTP (R01857, EC 2.7.4.6). Catalysed by nucleoside-diphosphate kinase: ndk.
(5) New starting compound: CDP => dCDP. dCDP + Thioredoxin disulfide + H2O <=> Thioredoxin + CDP (R02024, EC 1.17.4.1). Catalysed by ribonucleoside-diphosphate reductase alpha chain: MNQ95_06290, MNQ95_08780; ribonucleoside-diphosphate reductase beta chain: MNQ95_06280.
(6) dCDP <=> dCTP. ATP + dCDP <=> ADP + dCTP (R02326, EC 2.7.4.6). Catalysed by nucleoside-diphosphate kinase: ndk.
(7) New starting compound: UDP => dUDP. Reaction R02018 (MNQ95_06290, MNQ95_08780, MNQ95_06280), as in step 1 of module M00938.
(8) dUDP <=> dUTP. Reaction R02331 (ndk), as in step 2 of module M00938.

## De novo pyrimidine biosynthesis, glutamine (+ PRPP) => UMP (module M00051, partly present)
(1) L-Glutamine => Carbamoyl phosphate. 2 ATP + L-Glutamine + HCO3- + H2O <=> 2 ADP + Orthophosphate + L-Glutamate + Carbamoyl phosphate (R00575, EC 6.3.5.5). Catalysed by carbamoyl-phosphate synthase large subunit: carB (MNQ95_13155); carbamoyl-phosphate synthase small subunit: carA (MNQ95_13145).
(2) Carbamoyl phosphate => N-Carbamoyl-L-aspartate. Carbamoyl phosphate + L-Aspartate <=> Orthophosphate + N-Carbamoyl-L-aspartate (R01397, EC 2.1.3.2). Catalysed by aspartate carbamoyltransferase catalytic subunit: MNQ95_01375.
(3) N-Carbamoyl-L-aspartate <=> (S)-Dihydroorotate. (S)-Dihydroorotate + H2O <=> N-Carbamoyl-L-aspartate (R01993, EC 3.5.2.3). Catalysed by dihydroorotase: MNQ95_00315.
(4) (S)-Dihydroorotate <=> Orotate. (S)-Dihydroorotate + Quinone <=> Orotate + Hydroquinone (R01868, EC 1.3.5.2). Catalysed by dihydroorotate dehydrogenase: MNQ95_00205.
(5) Orotate + 5-Phospho-alpha-D-ribose 1-diphosphate <=> Orotidine 5'-phosphate. Orotidine 5'-phosphate + Diphosphate <=> Orotate + 5-Phospho-alpha-D-ribose 1-diphosphate (R01870, EC 2.4.2.10). Catalysed by orotate phosphoribosyltransferase: pyrE (MNQ95_05585).
(6) Orotidine 5'-phosphate => UMP. Orotidine 5'-phosphate <=> UMP + CO2 (R00965, EC 4.1.1.23). Catalysed by orotidine-5'-phosphate decarboxylase: pyrF (MNQ95_07310).

## Further reactions
* Uracil => UMP. UMP + Diphosphate <=> Uracil + 5-Phospho-alpha-D-ribose 1-diphosphate (R00966, EC 2.4.2.9). Catalysed by uracil phosphoribosyltransferase: upp (MNQ95_12520).
* UMP => Uridine. UMP + H2O <=> Uridine + Orthophosphate (R00963, EC 3.1.3.5). Catalysed by 5'-nucleotidase: MNQ95_14830; 5'/3'-nucleotidase: surE (MNQ95_10840).
* UMP => Uracil. UMP + H2O <=> Uracil + D-Ribose 5-phosphate (R12955, EC 3.2.2.10). Catalysed by pyrimidine/purine-5'-nucleotide nucleosidase: ppnN (MNQ95_11140).
* dUMP => dUDP. ATP + dUMP <=> ADP + dUDP (R02098, EC 2.7.4.9). Catalysed by dTMP kinase: tmk.
* dUMP => Deoxyuridine. dUMP + H2O <=> Deoxyuridine + Orthophosphate (R02102, EC 3.1.3.5). Catalysed by 5'-nucleotidase: MNQ95_14830; 5'/3'-nucleotidase: surE.
* Deoxyuridine => dUMP. ATP + Deoxyuridine <=> ADP + dUMP (R02099, EC 2.7.1.21). Catalysed by thymidine kinase: MNQ95_07345.
* dTMP => Thymidine. dTMP + H2O <=> Thymidine + Orthophosphate (R01569, EC 3.1.3.5). Catalysed by 5'-nucleotidase: MNQ95_14830; 5'/3'-nucleotidase: surE.
* Thymidine => dTMP. ATP + Thymidine <=> ADP + dTMP (R01567, EC 2.7.1.21). Catalysed by thymidine kinase: MNQ95_07345.
* dTMP => Thymine. dTMP + H2O <=> Thymine + 2-Deoxy-D-ribose 1-phosphate (R12956, EC 3.2.2.10). Catalysed by pyrimidine/purine-5'-nucleotide nucleosidase: ppnN.
* dTTP => dTMP. dTTP + H2O <=> dTMP + Diphosphate (R11323, EC 3.6.1.9). Catalysed by nucleoside triphosphate diphosphatase: mazG (MNQ95_10525).
* UTP => UMP. UTP + H2O <=> UMP + Diphosphate (R00662, EC 3.6.1.9). Catalysed by nucleoside triphosphate diphosphatase: mazG.
* CTP => CMP. CTP + H2O <=> CMP + Diphosphate (R00515, EC 3.6.1.9). Catalysed by nucleoside triphosphate diphosphatase: mazG.
* CMP => Cytosine. CMP + H2O <=> Cytosine + D-Ribose 5-phosphate (R00510, EC 3.2.2.10). Catalysed by pyrimidine/purine-5'-nucleotide nucleosidase: ppnN.
* Cytosine => Uracil. Cytosine + H2O <=> Uracil + Ammonia (R00974, EC 3.5.4.1). Catalysed by cytosine/creatinine deaminase: MNQ95_05060.
* CMP => Cytidine. CMP + H2O <=> Cytidine + Orthophosphate (R00511, EC 3.1.3.5). Catalysed by 5'-nucleotidase: MNQ95_14830; 5'/3'-nucleotidase: surE.
* CMP <=> CDP. ATP + CMP <=> ADP + CDP (R00512, EC 2.7.4.25). Catalysed by CMP/dCMP kinase: cmk (MNQ95_15105).
* dCMP => Deoxycytidine. dCMP + H2O <=> Deoxycytidine + Orthophosphate (R01664, EC 3.1.3.5). Catalysed by 5'-nucleotidase: MNQ95_14830; 5'/3'-nucleotidase: surE.
* dCMP <=> dCDP. ATP + dCMP <=> ADP + dCDP (R01665, EC 2.7.4.25). Catalysed by CMP/dCMP kinase: cmk.
* 2'-Deoxy-5-hydroxymethylcytidine-5'-diphosphate => 2'-Deoxy-5-hydroxymethylcytidine-5'-triphosphate. 2'-Deoxy-5-hydroxymethylcytidine-5'-diphosphate + ATP <=> 2'-Deoxy-5-hydroxymethylcytidine-5'-triphosphate + ADP (R00139, EC 2.7.4.6). Catalysed by nucleoside-diphosphate kinase: ndk.
* dCTP => dUTP. dCTP + H2O <=> dUTP + Ammonia (R02325, EC 3.5.4.13). Catalysed by dCTP deaminase: dcd (MNQ95_00755).
* 5-Methylcytosine => Thymine. 5-Methylcytosine + H2O <=> Thymine + Ammonia (R01411, EC 3.5.4.1). Catalysed by cytosine/creatinine deaminase: MNQ95_05060.
* 3'-UMP => Uridine. 3'-UMP + H2O <=> Uridine + Orthophosphate (R01877, EC 3.1.3.6). Catalysed by 5'/3'-nucleotidase: surE.
* 3'-CMP => Cytidine. 3'-CMP + H2O <=> Cytidine + Orthophosphate (R02370, EC 3.1.3.6). Catalysed by 5'/3'-nucleotidase: surE.

## Modules complete in this genome
* Pyrimidine ribonucleotide biosynthesis, UMP => UDP/UTP,CDP/CTP (M00052)
* Deoxyribonucleotide biosynthesis, ADP/GDP/CDP/UDP => dATP/dGTP/dCTP/dUTP (M00053)
* Pyrimidine deoxyribonucleotide biosynthesis, UDP => dTTP (M00938)
